# Cell cycle organisation > DNA replication > preinitiation > MCM replicative DNA helicase complex > associated component BICE1

Organism: Eucalyptus grandis
Source: MapMan bin assignment (PLAZA 5.0)

Genes assigned to this bin (2):
- LOC104444878 (cell division cycle protein 123 homolog)
- LOC104426528 (cell division cycle protein 123 homolog)

Identifier: 13.2.1.2.8
Parent bin: Cell cycle organisation > DNA replication > preinitiation > MCM replicative DNA helicase complex
